Organism: Ricinus communis
Source: PlantRegMap
Method: promoter scan with the factor's binding motif, no further support

Genes with the motif in their promoter (547):
36395.t000002, 29661.t000048, 30147.t000792, 29584.t000002, 29634.t000079, 30128.t000143, 29597.t000010, 30204.t000074, 29405.t000003, 28152.t000025, 31255.t000001, 29801.t000081, 30190.t000529, 29813.t000028, 30190.t000498, 29586.t000035, 30148.t000014, 34783.t000002, 29863.t000061, 29693.t000126, 29736.t000084, 30146.t000143, 30076.t000046, 30200.t000016, 28333.t000021,
33053.t000001, 29807.t000019, 29917.t000017, 29703.t000039, 29756.t000030, 29912.t000173, 51811.t000002, 30174.t000206, 34315.t000002, 30925.t000001, 29980.t000002, 33527.t000001, 30076.t000155, 29588.t000023, 30170.t000485, 29647.t000041, 29736.t000083, 29813.t000009, 29822.t000028, 29910.t000019, 27456.t000001, 28180.t000018, 29792.t000027, 30024.t000004, 29917.t000061,
30073.t000049, 29929.t000011, 30128.t000424, 29933.t000022, 30183.t000035, 29780.t000017, 35522.t000001, 28462.t000005, 29842.t000179, 29836.t000021, 29950.t000031, 29763.t000005, 29848.t000212, 27732.t000018, 30084.t000002, 29908.t000084, 29993.t000041, 29603.t000009, 30068.t000148, 28603.t000004, 29679.t000010, 29742.t000035, 30190.t000092, 37289.t000001, 29826.t000020,
29739.t000148, 30152.t000054, 29747.t000043, 29215.t000001, 30169.t000290, 29842.t000189, 29838.t000088, 60120.t000001, 28752.t000005, 30024.t000034, 29912.t000183, 37799.t000001, 29756.t000032, 29703.t000083, 29620.t000006, 30076.t000098, 29904.t000095, 29568.t000001, 29739.t000108, 29676.t000071, 29482.t000011, 30190.t000414, 30190.t000302, 29676.t000004, 30147.t000044,
29912.t000266, 29620.t000013, 30170.t000468, 30090.t000012, 32152.t000002, 30925.t000002, 29806.t000045, 30059.t000016, 29866.t000005, 60437.t000002, 34130.t000001, 28859.t000007, 30131.t000079, 30054.t000031, 58888.t000002, 29990.t000014, 29468.t000002, 30901.t000002, 29678.t000009, 27524.t000017, 31825.t000002, 30158.t000008, 47217.t000001, 46625.t000001, 29736.t000073,
29908.t000183, 29428.t000007, 28049.t000006, 35794.t000001, 29983.t000043, 29983.t000072, 30170.t000223, 29758.t000016, 29482.t000007, 29666.t000001, 28226.t000014, 30169.t000108, 33278.t000001, 29908.t000135, 30147.t000553, 59301.t000001, 29939.t000001, 29666.t000007, 30169.t000064, 31353.t000001, 28677.t000004, 47209.t000001, 28350.t000001, 29690.t000019, 43739.t000001,
28333.t000010, 30065.t000028, 30064.t000016, 30131.t000412, 29648.t000096, 27889.t000004, 29953.t000011, 30027.t000047, 27504.t000030, 30078.t000139, 29676.t000034, 29992.t000027, 29889.t000029, 29759.t000005, 30190.t000518, 28455.t000017, 30801.t000001, 30032.t000010, 30147.t000126, 29598.t000016, 27771.t000002, 30131.t000363, 30170.t000430, 29772.t000009, 30078.t000021,
29904.t000027, 30125.t000011, 30128.t000454, 30169.t000105, 30174.t000006, 29729.t000136, 30115.t000033, 30147.t000663, 30131.t000023, 30054.t000036, 29092.t000023, 29883.t000082, 32300.t000002, 29872.t000033, 30147.t000136, 29863.t000024, 30148.t000045, 30063.t000052, 28966.t000021, 30147.t000600, 28327.t000005, 27543.t000003, 29634.t000078, 30076.t000170, 30073.t000061,
29844.t000170, 30174.t000213, 30169.t000289, 30128.t000202, 27934.t000005, 30147.t000505, 49629.t000001, 29929.t000158, 30138.t000059, 29869.t000048, 30131.t000349, 30357.t000001, 29822.t000122, 34104.t000001, 32526.t000002, 29633.t000022, 30131.t000167, 29863.t000055, 29724.t000041, 29629.t000078, 30170.t000536, 29719.t000012, 30027.t000002, 30148.t000013, 30147.t000006,
29929.t000151, 58259.t000002, 29742.t000063, 30170.t000336, 29729.t000127, 30076.t000092, 29805.t000061, 30131.t000022, 56178.t000002, 30174.t000048, 28196.t000011, 28094.t000002, 28179.t000002, 29806.t000048, 29757.t000038, 30256.t000002, 30167.t000016, 30010.t000023, 28320.t000055, 29709.t000041, 30170.t000053, 29042.t000002, 30170.t000192, 30060.t000007, 30152.t000021,
30138.t000198, 30226.t000073, 29836.t000019, 27482.t000008, 27524.t000018, 28324.t000010, 29586.t000024, 29681.t000008, 29889.t000087, 35504.t000001, 29851.t000074, 29711.t000004, 29791.t000001, 27446.t000022, 49414.t000001, 30170.t000281, 29908.t000012, 27866.t000003, 29908.t000127, 29726.t000102, 30075.t000056, 30146.t000029, 29848.t000214, 30138.t000234, 29718.t000004,
29739.t000122, 34627.t000001, 29709.t000040, 29910.t000041, 30128.t000405, 29986.t000057, 29693.t000065, 29709.t000057, 29176.t000007, 29636.t000013, 29732.t000017, 30147.t000109, 34610.t000001, 28708.t000001, 31187.t000001, 31412.t000001, 30146.t000051, 29851.t000055, 30068.t000114, 29929.t000223, 30128.t000051, 30190.t000565, 27940.t000006, 29863.t000044, 30178.t000024,
29729.t000031, 29748.t000013, 59263.t000001, 38702.t000001, 29867.t000004, 28324.t000022, 48636.t000001, 30128.t000113, 30063.t000004, 30154.t000001, 32542.t000002, 29827.t000139, 28345.t000007, 29729.t000043, 27446.t000024, 29132.t000001, 31331.t000002, 30818.t000002, 29633.t000028, 29598.t000015, 29706.t000048, 29609.t000008, 29701.t000033, 30076.t000115, 29625.t000002,
29908.t000147, 30170.t000157, 28986.t000002, 29727.t000028, 29765.t000032, 29739.t000198, 29729.t000126, 29991.t000031, 29842.t000175, 59458.t000001, 29986.t000090, 27516.t000002, 28224.t000004, 30180.t000028, 29629.t000027, 29780.t000058, 29908.t000004, 29866.t000002, 30190.t000283, 31187.t000002, 60437.t000001, 30147.t000661, 46975.t000001, 30148.t000077, 29883.t000070,
29726.t000077, 29753.t000012, 30147.t000410, 31825.t000001, 29844.t000111, 30775.t000001, 29601.t000001, 28353.t000001, 30131.t000177, 30147.t000172, 30152.t000030, 29642.t000001, 30069.t000001, 30061.t000011, 30074.t000070, 29923.t000007, 29844.t000095, 31412.t000002, 29601.t000014, 59086.t000002, 27779.t000007, 30099.t000002, 30147.t000125, 30170.t000410, 29745.t000003,
29443.t000008, 29693.t000128, 29662.t000021, 30170.t000779, 29830.t000036, 29975.t000006, 30138.t000032, 29822.t000125, 30146.t000202, 29966.t000001, 29633.t000021, 30476.t000001, 30147.t000396, 29838.t000089, 30026.t000047, 58970.t000001, 29953.t000017, 30128.t000226, 29822.t000134, 30190.t000519, 28166.t000013, 29676.t000047, 30138.t000235, 30189.t000039, 29738.t000010,
45776.t000001, 29790.t000014, 29794.t000116, 29681.t000048, 29929.t000030, 29333.t000047, 29729.t000035, 30004.t000013, 45102.t000001, 29790.t000032, 28708.t000003, 28111.t000004, 29212.t000005, 29908.t000109, 29917.t000020, 29641.t000026, 29676.t000094, 30084.t000006, 29647.t000111, 29333.t000052, 30170.t000574, 27866.t000009, 29686.t000017, 29739.t000038, 34832.t000001,
28152.t000037, 29733.t000029, 30027.t000014, 29724.t000004, 30169.t000037, 30167.t000023, 30179.t000005, 29693.t000027, 29595.t000010, 30133.t000002, 29847.t000012, 30169.t000129, 30170.t000685, 37799.t000002, 29680.t000070, 30078.t000040, 30205.t000047, 29615.t000014, 29586.t000026, 29739.t000124, 30147.t000786, 29439.t000012, 28307.t000001, 29847.t000005, 30138.t000031,
29629.t000014, 29632.t000004, 30073.t000007, 29929.t000085, 29983.t000076, 29869.t000019, 30170.t000511, 29757.t000029, 30170.t000141, 29761.t000003, 31518.t000001, 33510.t000001, 29854.t000018, 34128.t000001, 29866.t000004, 29904.t000084, 30089.t000017, 29610.t000005, 30136.t000022, 29981.t000001, 27426.t000002, 29638.t000008, 30170.t000114, 30018.t000012, 30190.t000534,
28421.t000004, 29748.t000011, 30185.t000034, 30169.t000376, 30070.t000001, 30128.t000040, 28053.t000003, 29636.t000028, 29598.t000029, 29983.t000179, 29807.t000010, 29693.t000088, 29881.t000003, 59248.t000001, 30133.t000010, 29929.t000184, 30147.t000785, 30209.t000035, 41446.t000001, 30174.t000192, 29071.t000001, 29636.t000031, 29929.t000014, 29687.t000033, 29842.t000054,
30667.t000001, 28962.t000001, 30063.t000021, 29905.t000012, 30206.t000020, 32152.t000001, 29872.t000017, 29736.t000058, 30147.t000013, 30125.t000008, 27561.t000009, 30055.t000023, 29608.t000005, 30146.t000021, 29878.t000011, 29813.t000031, 28470.t000016, 31580.t000001, 30170.t000488, 29647.t000044, 29910.t000051, 28971.t000001, 29848.t000150, 29851.t000121, 29820.t000050,
29986.t000079, 29648.t000080, 30010.t000012, 29827.t000040, 30169.t000288, 30180.t000032, 28448.t000006, 29910.t000032, 29594.t000001, 29836.t000018, 29737.t000044, 29830.t000072, 31743.t000001, 30174.t000347, 29983.t000010, 30147.t000718, 29751.t000078, 30084.t000011, 29646.t000011, 30014.t000016, 27448.t000002, 29842.t000111

Regulon: 30169.t000180 targets
